Glycerolipid metabolism in Aspergillus fumigatus
Subsystem of Fumigatus_GEM (panAsp-GEM), a genome-scale metabolic model of Aspergillus fumigatus. It holds 24 reactions and 33 genes.
The model file names no subsystems; reactions are grouped by the subsystem or pathway that their identifiers have in BiGG, VMH, KEGG or MetaCyc, so a group may be only a fragment of its pathway.

1. 1-acylglycerol acylhydrolase (R950), EC 3.1.1.23
   Monoacylglycerol + H2O -> glycerol + fatty acid  (cytoplasm)
   Genes: AFUA_3G14990

2. 1-acylglycerol acylhydrolase (R951), EC 3.1.1.23
   Monoacylglycerol + H2O -> glycerol + fatty acid  (peroxisome)
   Genes: AFUA_3G14990

3. D-Glyceraldehyde:NAD+ oxidoreductase (R954), EC 1.2.1.3
   H2O + NAD(+) + D-glyceraldehyde -> D-glycerate + NADH  (cytoplasm)
   Genes: AFUA_4G08600 or AFUA_2G00720 or AFUA_7G01000 or AFUA_6G11430 or AFUA_8G02310

4. D-Glyceraldehyde:NAD+ oxidoreductase (R955), EC 1.2.1.3
   D-glyceraldehyde + H2O + NAD(+) -> D-glycerate + NADH  (mitochondrion)
   Genes: AFUA_4G08600 or AFUA_2G00720 or AFUA_7G01000 or AFUA_6G11430 or AFUA_8G02310

5. acyl-CoA:1-acyl-sn-glycerol-3-phosphate 2-O-acyltransferase (R956), EC 2.3.1.51
   CoA + phosphatidate -> acyl-CoA + 1-acyl-sn-glycerol 3-phosphate  (extracellular)
   Genes: AFUA_2G14220 or AFUA_6G04860 or AFUA_2G08600 or AFUA_4G08440

6. triacylglycerol acylhydrolase (R959), EC 3.1.1.3
   Triacylglycerol + H2O -> 1,2-Diacyl-sn-glycerol + fatty acid  (mitochondrion)
   Genes: AFUA_1G09110 or AFUA_7G02040 or AFUA_2G10900 or AFUA_4G08440

7. 1,2-diacyl-sn-glycerol acylhydrolase (R964), EC 3.1.1.3
   H2O + 1,2-Diacyl-sn-glycerol -> Monoacylglycerol + fatty acid  (mitochondrion)
   Genes: AFUA_1G09110 or AFUA_7G02040 or AFUA_2G10900 or AFUA_4G08440

8. acyl-CoA:2-acylglycerol O-acyltransferase (R972), EC 2.3.1.22
   acyl-CoA + Monoacylglycerol -> CoA + 1,2-Diacyl-sn-glycerol  (mitochondrion)
   Genes: AFUA_7G03700

9. 2,3-dehydroacyl-CoA:2-acylglycerol O-acyltransferase (R973), EC 2.3.1.22
   2,3-Dehydroacyl-CoA + 2 B00002 + 3 Monoacylglycerol + 2 H2O <-> 3 1,2-Diacyl-sn-glycerol + CoA  (mitochondrion)
   Genes: AFUA_7G03700

10. triacylglycerol acylhydrolase (R960), EC 3.1.1.3
   Triacylglycerol + H2O -> fatty acid + 1,2-Diacyl-sn-glycerol  (nucleus)
   Genes: AFUA_1G09110 or AFUA_7G02040 or AFUA_2G10900 or AFUA_4G08440

11. 1,2-diacyl-sn-glycerol acylhydrolase (R965), EC 3.1.1.3
   H2O + 1,2-Diacyl-sn-glycerol -> Monoacylglycerol + fatty acid  (nucleus)
   Genes: AFUA_1G09110 or AFUA_7G02040 or AFUA_2G10900 or AFUA_4G08440

12. Digalactosyl-diacylglycerol galactohydrolase (R975), EC 3.2.1.22
   1,2-Diacyl-3-O-(alpha-D-galactosyl(1->6)-O-beta-D-galactosyl)-sn-glycerol + H2O <-> 1,2-diacyl-3-beta-D-galactosyl-sn-glycerol + D-galactose  (extracellular)
   Genes: AFUA_6G02560 or AFUA_8G01130 or AFUA_4G03585 or AFUA_8G01100 or AFUA_1G01200 or AFUA_5G13830 or AFUA_5G02130

13. Diacylglycerol acylhydrolase (R2957), EC 3.1.1.3, 3.1.1.79
   Diacylglycerol + H2O -> Carboxylate + Monoacylglycerol  (nucleus)
   Genes: AFUA_1G09110 or AFUA_7G02040 or AFUA_2G10900 or AFUA_4G08440

14. 1,2-diacyl-sn-glycerol 3-phosphate phosphohydrolase (R980), EC 3.1.3.4, 3.1.3.81
   H2O [endoplasmic_reticulum] + phosphatidate [endoplasmic_reticulum] -> phosphate [endoplasmic_reticulum] + 1,2-Diacyl-sn-glycerol [endoplasmic_reticulum]  (endoplasmic_reticulum)
   Genes: AFUA_1G14610

15. 1,2-diacyl-sn-glycerol acylhydrolase (R963), EC 3.1.1.3
   H2O [endoplasmic_reticulum] + 1,2-Diacyl-sn-glycerol [endoplasmic_reticulum] -> Monoacylglycerol [endoplasmic_reticulum] + fatty acid [endoplasmic_reticulum]  (endoplasmic_reticulum)
   Genes: AFUA_1G09110 or AFUA_7G02040 or AFUA_2G10900 or AFUA_4G08440

16. Phospholipid:1,2-diacyl-sn-glycerol O-acyltransferase (R976), EC 2.3.1.158
   phospholipids [endoplasmic_reticulum] + 1,2-Diacyl-sn-glycerol [endoplasmic_reticulum] <-> Lysophospholipid [endoplasmic_reticulum] + Triacylglycerol [endoplasmic_reticulum]  (endoplasmic_reticulum)
   Genes: AFUA_3G09950

17. triacylglycerol acylhydrolase (R958), EC 3.1.1.3
   Triacylglycerol [endoplasmic_reticulum] + H2O [endoplasmic_reticulum] -> 1,2-Diacyl-sn-glycerol [endoplasmic_reticulum] + fatty acid [endoplasmic_reticulum]  (endoplasmic_reticulum)
   Genes: AFUA_1G09110 or AFUA_7G02040 or AFUA_2G10900 or AFUA_4G08440

18. acyl-CoA:1,2-diacyl-sn-glycerol O-acyltransferase (R961), EC 2.3.1.20
   coenzyme A [endoplasmic_reticulum] + Triacylglycerol [endoplasmic_reticulum] -> acyl-CoA [endoplasmic_reticulum] + 1,2-Diacyl-sn-glycerol [endoplasmic_reticulum]  (endoplasmic_reticulum)
   Genes: AFUA_2G08380

19. acyl-CoA:sn-glycerol-3-phosphate 1-O-acyltransferase (R949), EC 2.3.1.15
   acyl-CoA [endoplasmic_reticulum] + sn-glycerol 3-phosphate [endoplasmic_reticulum] -> coenzyme A [endoplasmic_reticulum] + 1-acyl-sn-glycerol 3-phosphate [endoplasmic_reticulum]  (endoplasmic_reticulum)
   Genes: AFUA_4G11360

20. acyl-CoA:1-acyl-sn-glycerol-3-phosphate 2-O-acyltransferase (R957), EC 2.3.1.51
   coenzyme A [endoplasmic_reticulum] + phosphatidate [endoplasmic_reticulum] -> acyl-CoA [endoplasmic_reticulum] + 1-acyl-sn-glycerol 3-phosphate [endoplasmic_reticulum]  (endoplasmic_reticulum)
   Genes: AFUA_2G14220 or AFUA_6G04860 or AFUA_2G08600 or AFUA_4G08440

21. glycerol:NADP+ oxidoreductase (R983), EC 1.1.1.2, 1.1.1.21, 1.1.1.72, 1.1.1.372
   NADPH + D-glyceraldehyde -> NADP(+) + glycerol  (cytoplasm)
   Genes: AFUA_1G04820 or AFUA_1G09750 or AFUA_3G11900 or AFUA_7G01980 or AFUA_6G10260 or AFUA_8G02430

22. glycerol:NADP+ oxidoreductase (R984), EC 1.1.1.2, 1.1.1.21, 1.1.1.72, 1.1.1.372
   D-glyceraldehyde + NADPH -> NADP(+) + glycerol  (peroxisome)
   Genes: AFUA_1G04820 or AFUA_1G09750 or AFUA_3G11900 or AFUA_7G01980 or AFUA_6G10260 or AFUA_8G02430

23. ATP:glycerone phosphotransferase (R1570), EC 2.7.1.29
   ATP + glycerone -> ADP + Glycerone phosphate  (cytoplasm)
   Genes: AFUA_5G12690

24. sn-Glycerol-3-phosphate:(acceptor) 2-oxidoreductase (R1051), EC 1.1.5.3
   FAD + sn-glycerol 3-phosphate -> Glycerone phosphate + FADH2  (mitochondrion)
   Genes: AFUA_1G08810

Genes: AFUA_4G11360, AFUA_3G14990, AFUA_4G08600, AFUA_2G00720, AFUA_7G01000, AFUA_6G11430, AFUA_8G02310, AFUA_2G14220, AFUA_6G04860, AFUA_2G08600, AFUA_4G08440, AFUA_1G09110, AFUA_7G02040, AFUA_2G10900, AFUA_2G08380, AFUA_7G03700, AFUA_6G02560, AFUA_8G01130, AFUA_4G03585, AFUA_8G01100, AFUA_1G01200, AFUA_5G13830, AFUA_5G02130, AFUA_3G09950, AFUA_1G14610, AFUA_1G04820, AFUA_1G09750, AFUA_3G11900, AFUA_7G01980, AFUA_6G10260, AFUA_8G02430, AFUA_5G12690, AFUA_1G08810